A KEGG organism pathway
Organism: Streptomyces glaucescens (Prokaryotes > Bacteria > Actinomycetota > Streptomyces)
Derived from the reference map by orthology, which does not show that the pathway is active here.

## Reaction sequence 1
Step 1: Cob(II)yrinate a,c diamide => Adenosyl cobyrinate a,c diamide. 2 ATP + 2 Cob(II)yrinate a,c diamide + [Reduced NADPH---hemoprotein reductase] <=> 2 Triphosphate + 2 Adenosyl cobyrinate a,c diamide + [Oxidized NADPH---hemoprotein reductase] (R12184, EC 2.5.1.17). Catalysed by cob(I)alamin adenosyltransferase: SGLAU_23095; cob(I)alamin adenosyltransferase: SGLAU_08245.
Step 2: Adenosyl cobyrinate a,c diamide => Adenosyl cobyrinate hexaamide. Adenosyl cobyrinate a,c diamide + 4 L-Glutamine + 4 ATP + 4 H2O <=> Adenosyl cobyrinate hexaamide + 4 L-Glutamate + 4 Orthophosphate + 4 ADP (R05225, EC 6.3.5.10). Catalysed by adenosylcobyric acid synthase: cobQ (SGLAU_08230).
Step 3: Adenosyl cobyrinate hexaamide => Adenosyl cobinamide. ATP + Adenosyl cobyrinate hexaamide + (R)-1-Aminopropan-2-ol <=> ADP + Orthophosphate + Adenosyl cobinamide (R07302, EC 6.3.1.10). Catalysed by adenosylcobinamide-phosphate synthase: cobD (SGLAU_08225).
Step 4: Adenosyl cobinamide => Adenosyl cobinamide phosphate. Adenosyl cobinamide + ATP <=> Adenosyl cobinamide phosphate + ADP (R05221, EC 2.7.1.156). Catalysed by adenosylcobinamide kinase / adenosylcobinamide-phosphate guanylyltransferase: SGLAU_09905. Alternatively: Adenosyl cobinamide + GTP <=> Adenosyl cobinamide phosphate + GDP (R06558, EC 2.7.1.156). Catalysed by adenosylcobinamide kinase / adenosylcobinamide-phosphate guanylyltransferase: SGLAU_09905.
* Alternative to steps 3-4: Adenosyl cobyrinate hexaamide => Adenosyl cobinamide phosphate. Adenosyl cobyrinate hexaamide + D-1-Aminopropan-2-ol O-phosphate + ATP <=> Adenosyl cobinamide phosphate + ADP + Orthophosphate (R06529, EC 6.3.1.10). Catalysed by adenosylcobinamide-phosphate synthase: cobD.
Step 5: Adenosyl cobinamide phosphate => Adenosine-GDP-cobinamide. Adenosyl cobinamide phosphate + GTP <=> Adenosine-GDP-cobinamide + Diphosphate (R05222, EC 2.7.7.62). Catalysed by adenosylcobinamide kinase / adenosylcobinamide-phosphate guanylyltransferase: SGLAU_09905.
Step 6: New starting compound: Dimethylbenzimidazole => N1-(5-Phospho-alpha-D-ribosyl)-5,6-dimethylbenzimidazole. Nicotinate D-ribonucleotide + Dimethylbenzimidazole <=> Nicotinate + N1-(5-Phospho-alpha-D-ribosyl)-5,6-dimethylbenzimidazole + H+ (R04148, EC 2.4.2.21). Catalysed by nicotinate-nucleotide--dimethylbenzimidazole phosphoribosyltransferase: cobT (SGLAU_09915), SGLAU_06360.
Step 7: N1-(5-Phospho-alpha-D-ribosyl)-5,6-dimethylbenzimidazole => alpha-Ribazole. N1-(5-Phospho-alpha-D-ribosyl)-5,6-dimethylbenzimidazole + H2O <=> alpha-Ribazole + Orthophosphate (R04594, EC 3.1.3.73). Catalysed by ribonuclease H / adenosylcobalamin/alpha-ribazole phosphatase: SGLAU_10535.
Step 8: Adenosine-GDP-cobinamide + alpha-Ribazole => Cobamide coenzyme. Cobamide coenzyme + GMP <=> Adenosine-GDP-cobinamide + alpha-Ribazole (R05223, EC 2.7.8.26). Catalysed by adenosylcobinamide-GDP ribazoletransferase: SGLAU_09930.

## Reaction sequence 2
Step 1: L-Glutamyl-tRNA(Glu) => (S)-4-Amino-5-oxopentanoate. L-Glutamyl-tRNA(Glu) + NADPH + H+ <=> (S)-4-Amino-5-oxopentanoate + tRNA(Glu) + NADP+ (R04109, EC 1.2.1.70). Catalysed by glutamyl-tRNA reductase: hemA (SGLAU_19165).
Step 2: (S)-4-Amino-5-oxopentanoate => 5-Aminolevulinate. 5-Aminolevulinate <=> (S)-4-Amino-5-oxopentanoate (R02272, EC 5.4.3.8). Catalysed by glutamate-1-semialdehyde 2,1-aminomutase: hemL (SGLAU_19410).
Step 3: 5-Aminolevulinate => Porphobilinogen. 2 5-Aminolevulinate <=> Porphobilinogen + 2 H2O (R00036, EC 4.2.1.24). Catalysed by porphobilinogen synthase: hemB (SGLAU_19195).
Step 4: Porphobilinogen => Hydroxymethylbilane. 4 Porphobilinogen + H2O <=> Hydroxymethylbilane + 4 Ammonia (R00084, EC 2.5.1.61). Catalysed by hydroxymethylbilane synthase: hemC2 (SGLAU_02490), hemC1 (SGLAU_19170).
Step 5: Hydroxymethylbilane => Uroporphyrinogen III. Hydroxymethylbilane <=> Uroporphyrinogen III + H2O (R03165, EC 4.2.1.75). Catalysed by uroporphyrinogen-III synthase: SGLAU_13395; uroporphyrinogen III methyltransferase / synthase: SGLAU_19175.
Step 6: Uroporphyrinogen III => Coproporphyrinogen III. Uroporphyrinogen III <=> Coproporphyrinogen III + 4 CO2 (R03197, EC 4.1.1.37). Catalysed by uroporphyrinogen decarboxylase: hemE (SGLAU_25805).
Step 7: Coproporphyrinogen III => Coproporphyrin III. Coproporphyrinogen III + 3 Oxygen <=> Coproporphyrin III + 3 Hydrogen peroxide (R04178, EC 1.3.3.15). Catalysed by protoporphyrinogen/coproporphyrinogen III oxidase: SGLAU_25830.
Step 8: Coproporphyrin III => Fe-coproporphyrin III. Fe-coproporphyrin III + 2 H+ <=> Coproporphyrin III + Fe2+ (R11329, EC 4.99.1.9). Catalysed by protoporphyrin/coproporphyrin ferrochelatase: hemH (SGLAU_25225).
Step 9: Fe-coproporphyrin III => Heme. Fe-coproporphyrin III + 2 Hydrogen peroxide <=> Heme + 2 CO2 + 4 H2O (R11522, EC 1.3.98.5). Catalysed by hydrogen peroxide-dependent heme synthase: SGLAU_25835.

## Reaction sequence 3
Step 1: L-Glutamyl-tRNA(Glu) => (S)-4-Amino-5-oxopentanoate. Reaction R04109 (hemA), as in step 1 of reaction sequence 2.
Step 2: (S)-4-Amino-5-oxopentanoate => 5-Aminolevulinate. Reaction R02272 (hemL), as in step 2 of reaction sequence 2.
Step 3: 5-Aminolevulinate => Porphobilinogen. Reaction R00036 (hemB), as in step 3 of reaction sequence 2.
Step 4: Porphobilinogen => Hydroxymethylbilane. Reaction R00084 (hemC2, hemC1), as in step 4 of reaction sequence 2.
Step 5: Hydroxymethylbilane => Uroporphyrinogen III. Reaction R03165 (SGLAU_13395, SGLAU_19175), as in step 5 of reaction sequence 2.
Step 6: Uroporphyrinogen III => Precorrin 2. 2 S-Adenosyl-L-methionine + Uroporphyrinogen III <=> 2 S-Adenosyl-L-homocysteine + Precorrin 2 (R03194, EC 2.1.1.107). Catalysed by uroporphyrin-III C-methyltransferase / precorrin-2 dehydrogenase / sirohydrochlorin ferrochelatase: SGLAU_06355; uroporphyrinogen III methyltransferase / synthase: SGLAU_19175.
Step 7: Precorrin 2 => Sirohydrochlorin. Precorrin 2 + NAD+ <=> Sirohydrochlorin + NADH + H+ (R03947, EC 1.3.1.76). Catalysed by uroporphyrin-III C-methyltransferase / precorrin-2 dehydrogenase / sirohydrochlorin ferrochelatase: SGLAU_06355.
Step 8: Sirohydrochlorin => Siroheme. Siroheme + 2 H+ <=> Fe2+ + Sirohydrochlorin (R02864, EC 4.99.1.4). Catalysed by uroporphyrin-III C-methyltransferase / precorrin-2 dehydrogenase / sirohydrochlorin ferrochelatase: SGLAU_06355.

## Reaction sequence 4 (genes listed for only part of it)
Step 1: Uroporphyrinogen III => Precorrin 2. Reaction R03194 (SGLAU_06355, SGLAU_19175), as in step 6 of reaction sequence 3.
Step 2: Precorrin 2 => Sirohydrochlorin. Reaction R03947 (SGLAU_06355), as in step 7 of reaction sequence 3.
Step 3: Sirohydrochlorin => Cobalt-sirohydrochlorin. Sirohydrochlorin + Cobalt ion <=> Cobalt-sirohydrochlorin + 2 H+ (R05807, EC 4.99.1.3). Catalysed by sirohydrochlorin cobaltochelatase: cbiX (SGLAU_08285).
Step 4: Cobalt-sirohydrochlorin => Cobalt-factor III. Cobalt-sirohydrochlorin + S-Adenosyl-L-methionine <=> Cobalt-factor III + S-Adenosyl-L-homocysteine (R05808, EC 2.1.1.151). Catalysed by precorrin-2/cobalt-factor-2 C20-methyltransferase: SGLAU_08255.
Step 5: Cobalt-factor III => Cobalt-precorrin 4. S-Adenosyl-L-methionine + Cobalt-factor III + Reduced acceptor <=> S-Adenosyl-L-homocysteine + Cobalt-precorrin 4 + Acceptor (R11580, EC 2.1.1.272). Catalysed by cobalt-precorrin 5A hydrolase / cobalt-factor III methyltransferase / precorrin-3B C17-methyltransferase: SGLAU_08275.
Step 6: Cobalt-precorrin 4 => Cobalt-precorrin 5A. Cobalt-precorrin 4 + S-Adenosyl-L-methionine <=> Cobalt-precorrin 5A + S-Adenosyl-L-homocysteine (R05810, EC 2.1.1.271). Catalysed by precorrin-4/cobalt-precorrin-4 C11-methyltransferase: SGLAU_08265.
Step 7: Cobalt-precorrin 5A => Cobalt-precorrin 5B. Cobalt-precorrin 5A + H2O <=> Cobalt-precorrin 5B + Acetaldehyde (R07772, EC 3.7.1.12). Catalysed by cobalt-precorrin 5A hydrolase / cobalt-factor III methyltransferase / precorrin-3B C17-methyltransferase: SGLAU_08275.
Step 8: Cobalt-precorrin 5B => Cobalt-precorrin 6. Reaction R07773. No gene is listed for this step.
Step 9: Cobalt-precorrin 6 => Cobalt-dihydro-precorrin 6. Cobalt-precorrin 6 + NADH + H+ <=> Cobalt-dihydro-precorrin 6 + NAD+ (R05812, EC 1.3.1.106). Catalysed by precorrin-6A/cobalt-precorrin-6A reductase: cobK (SGLAU_28555).
Step 10: Cobalt-dihydro-precorrin 6 => Cobalt-precorrin 7. Cobalt-dihydro-precorrin 6 + S-Adenosyl-L-methionine <=> Cobalt-precorrin 7 + S-Adenosyl-L-homocysteine + CO2 (R07774, EC 2.1.1.196). Catalysed by precorrin-6B C5,15-methyltransferase / cobalt-precorrin-6B C5,C15-methyltransferase: SGLAU_08270, SGLAU_06365.
Step 11: Cobalt-precorrin 7 => Cobalt-precorrin 8. Cobalt-precorrin 7 + S-Adenosyl-L-methionine <=> Cobalt-precorrin 8 + S-Adenosyl-L-homocysteine (R07775, EC 2.1.1.289). Catalysed by precorrin-6B C5,15-methyltransferase / cobalt-precorrin-6B C5,C15-methyltransferase: SGLAU_08270, SGLAU_06365.
Step 12: Cobalt-precorrin 8 <=> Cobyrinate (R05814, EC 5.4.99.60). Catalysed by precorrin-8X/cobalt-precorrin-8 methylmutase: SGLAU_08280.
Step 13: Cobyrinate => Cob(II)yrinate a,c diamide. Cobyrinate + 2 L-Glutamine + 2 ATP + 2 H2O <=> Cob(II)yrinate a,c diamide + 2 L-Glutamate + 2 ADP + 2 Orthophosphate (R05815, EC 6.3.5.11). Catalysed by cobyrinic acid a,c-diamide synthase: cobB (SGLAU_08250).

## Reaction sequence 5 (genes listed for only part of it)
Step 1: Uroporphyrinogen III => Precorrin 2. Reaction R03194 (SGLAU_06355, SGLAU_19175), as in step 6 of reaction sequence 3.
Step 2: Precorrin 2 => Precorrin 3A. S-Adenosyl-L-methionine + Precorrin 2 <=> S-Adenosyl-L-homocysteine + Precorrin 3A + H+ (R03948, EC 2.1.1.130). Catalysed by precorrin-2/cobalt-factor-2 C20-methyltransferase: SGLAU_08255.
Step 3: Precorrin 3A => Precorrin 3B. Reaction R05217. No gene is listed for this step.
Step 4: Precorrin 3B => Precorrin 4. S-Adenosyl-L-methionine + Precorrin 3B <=> S-Adenosyl-L-homocysteine + Precorrin 4 (R05180, EC 2.1.1.131). Catalysed by cobalt-precorrin 5A hydrolase / cobalt-factor III methyltransferase / precorrin-3B C17-methyltransferase: SGLAU_08275.
Step 5: Precorrin 4 => Precorrin 5. S-Adenosyl-L-methionine + Precorrin 4 <=> S-Adenosyl-L-homocysteine + Precorrin 5 (R05181, EC 2.1.1.133). Catalysed by precorrin-4/cobalt-precorrin-4 C11-methyltransferase: SGLAU_08265.
Step 6: Precorrin 5 => Precorrin 6X. Precorrin 6X + Acetate + S-Adenosyl-L-homocysteine <=> Precorrin 5 + S-Adenosyl-L-methionine + H2O (R05219, EC 2.1.1.152). Catalysed by precorrin-6A synthase: cobF (SGLAU_28590).
Step 7: Precorrin 6X => Precorrin 6Y. Precorrin 6Y + NADP+ <=> Precorrin 6X + NADPH + H+ (R05150, EC 1.3.1.54). Catalysed by precorrin-6A/cobalt-precorrin-6A reductase: cobK.
Step 8: Precorrin 6Y => Precorrin 8X. 2 S-Adenosyl-L-methionine + Precorrin 6Y <=> 2 S-Adenosyl-L-homocysteine + Precorrin 8X + CO2 (R05149, EC 2.1.1.132). Catalysed by precorrin-6B C5,15-methyltransferase / cobalt-precorrin-6B C5,C15-methyltransferase: SGLAU_08270, SGLAU_06365.
Step 9: Precorrin 8X <=> Hydrogenobyrinate (R05177, EC 5.4.99.61). Catalysed by precorrin-8X/cobalt-precorrin-8 methylmutase: SGLAU_08280.
Step 10: Hydrogenobyrinate => Hydrogenobyrinate a,c diamide. Hydrogenobyrinate + 2 L-Glutamine + 2 ATP + 2 H2O <=> Hydrogenobyrinate a,c diamide + 2 Orthophosphate + 2 L-Glutamate + 2 ADP (R05224, EC 6.3.5.9). Catalysed by cobyrinic acid a,c-diamide synthase: cobB.
Step 11: Hydrogenobyrinate a,c diamide => Cob(II)yrinate a,c diamide. Hydrogenobyrinate a,c diamide + Cobalt ion + ATP + H2O <=> Cob(II)yrinate a,c diamide + Orthophosphate + ADP + H+ (R05227, EC 6.6.1.2). Catalysed by cobaltochelatase CobN: cobN (SGLAU_08235).

## Reaction sequence 6 (genes listed for only part of it)
Step 1: L-Glutamate => L-Glutamyl-tRNA(Glu). tRNA(Glu) + L-Glutamate + ATP <=> L-Glutamyl-tRNA(Glu) + Diphosphate + AMP (R05578, EC 6.1.1.17). Catalysed by glutamyl-tRNA synthetase: gltX (SGLAU_23870).
Step 2: L-Glutamyl-tRNA(Glu) => (S)-4-Amino-5-oxopentanoate. Reaction R04109 (hemA), as in step 1 of reaction sequence 2.
Step 3: (S)-4-Amino-5-oxopentanoate => 5-Aminolevulinate. Reaction R02272 (hemL), as in step 2 of reaction sequence 2.
Step 4: 5-Aminolevulinate => Porphobilinogen. Reaction R00036 (hemB), as in step 3 of reaction sequence 2.
Step 5: Porphobilinogen => Hydroxymethylbilane. Reaction R00084 (hemC2, hemC1), as in step 4 of reaction sequence 2.
Step 6: Hydroxymethylbilane => Uroporphyrinogen III. Reaction R03165 (SGLAU_13395, SGLAU_19175), as in step 5 of reaction sequence 2.
Step 7: Uroporphyrinogen III => Coproporphyrinogen III. Reaction R03197 (hemE), as in step 6 of reaction sequence 2.
Step 8: Coproporphyrinogen III => Protoporphyrinogen IX. Reaction R03220 or R06895. No gene is listed for this step.
Step 9: Protoporphyrinogen IX => Protoporphyrin. Protoporphyrinogen IX + 3 Oxygen <=> Protoporphyrin + 3 Hydrogen peroxide (R03222, EC 1.3.3.4). Catalysed by protoporphyrinogen/coproporphyrinogen III oxidase: SGLAU_25830.
Step 10: Protoporphyrin => Heme. Protoporphyrin + Fe2+ <=> Heme + 2 H+ (R00310, EC 4.98.1.1). Catalysed by protoporphyrin/coproporphyrin ferrochelatase: hemH.

## Further reactions
* Cob(I)yrinate a,c diamide => Adenosyl cobyrinate a,c diamide. Cob(I)yrinate a,c diamide + ATP <=> Adenosyl cobyrinate a,c diamide + Triphosphate (R05220, EC 2.5.1.17). Catalysed by cob(I)alamin adenosyltransferase: SGLAU_23095; cob(I)alamin adenosyltransferase: SGLAU_08245.
* Uroporphyrinogen I => Coproporphyrinogen I. Uroporphyrinogen I <=> Coproporphyrinogen I + 4 CO2 (R04972, EC 4.1.1.37). Catalysed by uroporphyrinogen decarboxylase: hemE.
* Protoporphyrin => Magnesium protoporphyrin. ATP + Protoporphyrin + Magnesium cation + H2O <=> ADP + Orthophosphate + Magnesium protoporphyrin + 2 H+ (R03877, EC 6.6.1.1). Catalysed by magnesium chelatase subunit D: SGLAU_08240.
* Fe2+ => Fe3+. Oxygen + 4 Fe2+ + 4 H+ <=> 4 Fe3+ + 2 H2O (R00078, EC 1.16.3.1). Catalysed by bacterioferritin: bfr (SGLAU_09630).
* Biliverdin => Bilirubin. Bilirubin + Oxidised coenzyme F420-(gamma-Glu)n <=> Biliverdin + Reduced coenzyme F420-(gamma-Glu)n (R12481, EC 1.3.98.-). Catalysed by F420H(2)-dependent biliverdin reductase: SGLAU_18120.
* Heme => Heme O. Heme + H2O + trans,trans-Farnesyl diphosphate <=> Heme O + Diphosphate (R07411, EC 2.5.1.141). Catalysed by heme o synthase: ctaB (SGLAU_08640).
* Heme O => Heme A. Heme O + H2O + 2 Acceptor <=> Heme A + 2 Reduced acceptor (R07412, EC 1.17.99.9). Catalysed by heme a synthase: SGLAU_08625.
* Cob(I)alamin => Cobamide coenzyme. ATP + Cob(I)alamin <=> Triphosphate + Cobamide coenzyme (R01492, EC 2.5.1.17). Catalysed by cob(I)alamin adenosyltransferase: SGLAU_23095; cob(I)alamin adenosyltransferase: SGLAU_08245.
* Cobinamide => Adenosyl cobinamide. ATP + Cobinamide <=> Triphosphate + Adenosyl cobinamide (R07268, EC 2.5.1.17). Catalysed by cob(I)alamin adenosyltransferase: SGLAU_23095; cob(I)alamin adenosyltransferase: SGLAU_08245.

Name of this pathway: Porphyrin metabolism - Streptomyces glaucescens
KEGG pathway sgu00860
Class: Metabolism > Metabolism of cofactors and vitamins

## Modules complete in this genome
* Cobalamin biosynthesis, cobyrinate a,c-diamide => cobalamin (M00122)
* Siroheme biosynthesis, glutamyl-tRNA => siroheme (M00846)
* Heme biosynthesis, bacteria, glutamyl-tRNA => coproporphyrin III => heme (M00926)
